DTDP-L-rhamnose biosynthesis in Ulvibacterium marinum

Class: Carbohydrate biosynthesis. Proteins placed by automatic annotation (unreviewed entries).

Member: dTDP-4-dehydrorhamnose 3,5-epimerase (EC 5.1.3.13). Genes: rfbC (D7Z94_02755, A0A3B0CF98)
  dTDP-4-dehydro-6-deoxy-alpha-D-glucose = dTDP-4-dehydro-beta-L-rhamnose [RHEA:16969]
Member: dTDP-4-dehydrorhamnose reductase (EC 1.1.1.133). Genes: D7Z94_22585 (A0A3B0C0S0), D7Z94_13160 (A0A3B0C2J7), rfbD (D7Z94_15880, A0A3B0C6P5)
  dTDP-beta-L-rhamnose + NADP(+) = dTDP-4-dehydro-beta-L-rhamnose + NADPH + H(+) [RHEA:21796]
